EMBL GEMs Streptomyces cinnamoneus ATCC 12686: Glycine and Serine Metabolism
Organism: Streptomyces cinnamoneus ATCC 12686
10 reactions and 13 genes.
The model file names no subsystems; reactions are grouped by the subsystem or pathway that their identifiers have in BiGG, VMH, KEGG or MetaCyc, so a group may be only a fragment of its pathway.

reaction | equation | compartment | EC | gene rule | PMID
D-serine dehydrogenase | NADP+ + D-Serine ⇌ 2-Aminomalonate semialdehyde + H+ + NADPH | cytosol | - | WP_071965510.1 | -
L-serine dehydrogenase | NADP+ + L-Serine ⇌ 2-Aminomalonate semialdehyde + H+ + NADPH | cytosol | 1.1.1.276 | WP_071965016.1 or WP_071965510.1 | -
Glycerate kinase | ATP + (R)-Glycerate → D-Glycerate 2-phosphate + ADP + H+ | cytosol | 2.7.1.31 | WP_079273622.1 | -
Phosphoglycerate dehydrogenase | 3-Phospho-D-glycerate + NAD+ → 3-Phosphohydroxypyruvate + H+ + NADH | cytosol | 1.1.1.95 | WP_071962361.1 | -
Phosphoserine transaminase | 3-Phosphohydroxypyruvate + L-Glutamate → 2-Oxoglutarate + O-Phospho-L-serine | cytosol | 2.6.1.52 | - | -
Phosphoserine phosphatase (L-serine) | H2O + O-Phospho-L-serine → Phosphate + L-Serine | cytosol | 3.1.3.3 | WP_071965497.1 or WP_071965657.1 | -
Glycine hydroxymethyltransferase, reversible | L-Serine + 5,6,7,8-Tetrahydrofolate ⇌ Glycine + H2O + 5,10-Methylenetetrahydrofolate | cytosol | 2.1.2.1 | WP_071965885.1 or WP_071966917.1 | -
Glycine C-acetyltransferase | Acetyl-CoA + Glycine ⇌ L-2-Amino-3-oxobutanoate + CoA | cytosol | 2.3.1.37 | WP_071963074.1 or WP_071963173.1 | -
L-serine deaminase | L-Serine → Ammonium + Pyruvate | cytosol | 4.3.1.19 | WP_071961730.1 or WP_079273755.1 | -
L-threonine dehydrogenase | NAD+ + L-Threonine → L-2-Amino-3-oxobutanoate + H+ + NADH | cytosol | 1.1.1.103 | WP_071963124.1 | -